One subsystem of EMBL GEMs Leifsonia aquatica ATCC 14665, a genome-scale metabolic model of Leifsonia aquatica ATCC 14665: 93 reactions and 54 genes.
The model file names no subsystems; reactions are grouped by the subsystem or pathway that their identifiers have in BiGG, VMH, KEGG or MetaCyc, so a group may be only a fragment of its pathway.

1. Adenosine deaminase, EC 3.5.4.4
   Adenosine + H+ + H2O => Inosine + Ammonium  (cytosol)
   Genes: WP_021758350.1 or WP_081703957.1 or WP_081704076.1

2. Inosine hydrolase, EC 3.2.2.8
   H2O + Inosine => Hypoxanthine + D-Ribose  (cytosol)
   Genes: WP_021758666.1 or WP_021759497.1

3. Hypoxanthine phosphoribosyltransferase (Hypoxanthine), EC 2.4.2.8
   Hypoxanthine + 5-Phospho-alpha-D-ribose 1-diphosphate => IMP + Diphosphate  (cytosol)
   Genes: WP_021762481.1 or WP_039921572.1

4. Purine-nucleoside phosphorylase (Inosine), EC 2.4.2.15
   Inosine + Phosphate <=> Hypoxanthine + Alpha-D-Ribose 1-phosphate  (cytosol)
   Genes: WP_021765142.1

5. Purine-nucleoside phosphorylase (Deoxyinosine), EC 2.4.2.4
   Deoxyinosine + Phosphate <=> 2-Deoxy-D-ribose 1-phosphate + Hypoxanthine  (cytosol)
   Genes: WP_021765142.1

6. Purine-nucleoside phosphorylase (Deoxyadenosine), EC 2.4.2.1
   Deoxyadenosine + Phosphate <=> 2-Deoxy-D-ribose 1-phosphate + Adenine  (cytosol)
   Genes: WP_021765142.1

7. Purine-nucleoside phosphorylase (Deoxyguanosine), EC 2.4.2.4
   Deoxyguanosine + Phosphate <=> 2-Deoxy-D-ribose 1-phosphate + Guanine  (cytosol)
   Genes: WP_021765142.1

8. Thymidine phosphorylase, EC 2.4.2.4
   Phosphate + Thymidine <=> 2-Deoxy-D-ribose 1-phosphate + Thymine  (cytosol)
   Genes: WP_021758351.1

9. Guanine deaminase, EC 3.5.4.3
   Guanine + H+ + H2O => Ammonium + Xanthine  (cytosol)
   Genes: WP_021764871.1

10. Purine-nucleoside phosphorylase (Xanthosine), EC 2.4.2.1
   Phosphate + Xanthosine <=> Alpha-D-Ribose 1-phosphate + Xanthine  (cytosol)
   Genes: WP_021765142.1

11. Purine-nucleoside phosphorylase (Adenosine), EC 2.4.2.1
   Adenosine + Phosphate <=> Adenine + Alpha-D-Ribose 1-phosphate  (cytosol)
   Genes: WP_021765142.1

12. Purine-nucleoside phosphorylase (Guanosine), EC 2.4.2.15
   Guanosine + Phosphate <=> Guanine + Alpha-D-Ribose 1-phosphate  (cytosol)
   Genes: WP_021765142.1

13. Guanine phosphoribosyltransferase, EC 2.4.2.8
   Guanine + 5-Phospho-alpha-D-ribose 1-diphosphate => GMP + Diphosphate  (cytosol)
   Genes: WP_021762481.1 or WP_039921572.1

14. Guanylate kinase (GMP:ATP), EC 2.7.4.8
   ATP + GMP <=> ADP + GDP  (cytosol)
   Genes: WP_021757905.1

15. Xanthine phosphoribosyltransferase, EC 2.4.2.8
   5-Phospho-alpha-D-ribose 1-diphosphate + Xanthine => Diphosphate + Xanthosine 5'-phosphate  (cytosol)
   Genes: WP_039921572.1

16. Adenylate kinase, EC 2.7.4.3
   AMP + ATP <=> 2 ADP  (cytosol)
   Genes: WP_021759555.1

17. Adentylate kinase (GTP), EC 2.7.4.4
   AMP + GTP <=> ADP + GDP  (cytosol)
   Genes: WP_021759555.1

18. Adenylate cyclase, EC 4.6.1.1
   ATP => CAMP + Diphosphate  (cytosol)
   Genes: WP_021761978.1 or WP_081703904.1

19. 3',5'-cyclic-nucleotide phosphodiesterase, EC 3.1.4.53
   CAMP + H2O => AMP + H+  (cytosol)
   Genes: WP_021762800.1 or WP_021762922.1

20. Adenosine kinase, EC 2.7.1.74
   Adenosine + ATP => ADP + AMP + H+  (cytosol)
   Genes: WP_021759555.1

21. Ap4A synthetase, EC 2.7.7
   2 ATP + H+ => P1,P4-Bis(5'-adenosyl) tetraphosphate + Diphosphate  (cytosol)
   Genes: WP_021764536.1

22. Ap4A hydrolase, EC 3.6.1.41
   P1,P4-Bis(5'-adenosyl) tetraphosphate + H2O => 2 ADP + 2 H+  (cytosol)

23. ATP amine hydrolysis (spontaneous), EC 3.5.4.18
   ATP + H+ + H2O => ITP + Ammonium  (cytosol)
   Genes: none (spontaneous)

24. Adentylate kinase (ITP)
   AMP + ITP <=> ADP + IDP  (cytosol)
   Genes: WP_021759555.1

25. Nucleoside-triphosphatase (ITP), EC 3.6.1.5
   H2O + ITP => H+ + IDP + Phosphate  (cytosol)
   Genes: WP_021759693.1

26. Nucleoside triphosphate pyrophosphorylase (itp), EC 3.6.1.8
   H2O + ITP => H+ + IMP + Diphosphate  (cytosol)
   Genes: WP_021762388.1

27. Cytosine deaminase, EC 3.5.4.1
   Cytosine + H+ + H2O => Ammonium + Uracil  (cytosol)
   Genes: WP_039922898.1

28. Uracil phosphoribosyltransferase, EC 2.4.2.9
   5-Phospho-alpha-D-ribose 1-diphosphate + Uracil => Diphosphate + UMP  (cytosol)
   Genes: WP_021762397.1 or WP_039922897.1

29. 5'-nucleotidase (UMP), EC 3.1.3.5
   H2O + UMP => Phosphate + Uridine  (cytosol)
   Genes: WP_021763489.1

30. Uridine kinase  ATPUridine, EC 2.7.1.48
   ATP + Uridine => ADP + H+ + UMP  (cytosol)
   Genes: WP_051336909.1

31. UMP kinase, EC 2.7.4.4
   ATP + UMP <=> ADP + UDP  (cytosol)
   Genes: WP_021763003.1 or WP_021763576.1

32. Uridine kinase (GTP:Uridine), EC 2.7.1.48
   GTP + Uridine => GDP + H+ + UMP  (cytosol)
   Genes: WP_051336909.1

33. Cytidylate kinase (CMP), EC 2.7.4.25
   ATP + CMP <=> ADP + CDP  (cytosol)
   Genes: WP_021763003.1

34. Nucleoside-diphosphate kinase (ATP:CDP), EC 2.7.4.6
   ATP + CDP <=> ADP + CTP  (cytosol)
   Genes: WP_021765697.1

35. Nucleoside-triphosphatase (CTP), EC 3.6.1.5
   CTP + H2O => CDP + H+ + Phosphate  (cytosol)
   Genes: WP_021759693.1

36. Ribonucleoside-diphosphate reductase (CDP), EC 1.17.4.1
   CDP + Reduced thioredoxin => DCDP + H2O + Oxidized thioredoxin  (cytosol)
   Genes: WP_021761078.1 or WP_021763557.1 or (WP_021763909.1 and WP_039921164.1) or (WP_021765656.1 and WP_081704156.1)

37. Cytidylate kinase (dCMP), EC 2.7.4.25
   ATP + DCMP <=> ADP + DCDP  (cytosol)
   Genes: WP_021763003.1

38. Nucleoside-diphosphate kinase (ATP:dCDP), EC 2.7.4.6
   ATP + DCDP <=> ADP + DCTP  (cytosol)
   Genes: WP_021765697.1

39. DCTP deaminase, EC 3.5.4.13
   DCTP + H+ + H2O => DUTP + Ammonium  (cytosol)
   Genes: WP_021764114.1

40. DUTP diphosphatase, EC 3.6.1.23
   DUTP + H2O => DUMP + H+ + Diphosphate  (cytosol)
   Genes: WP_021755216.1 or WP_021763146.1

41. 5'-nucleotidase (dUMP), EC 3.1.3.89
   DUMP + H2O => Deoxyuridine + Phosphate  (cytosol)
   Genes: WP_021763489.1

42. Deoxyuridine kinase (ATP:Deoxyuridine), EC 2.7.1.21
   ATP + Deoxyuridine => ADP + DUMP + H+  (cytosol)
   Genes: WP_039924053.1

43. Thymidylate synthase, EC 2.1.1.45
   DUMP + 5,10-Methylenetetrahydrofolate => 7,8-Dihydrofolate + DTMP  (cytosol)
   Genes: WP_021763175.1

44. DTMP kinase, EC 2.7.4.9
   ATP + DTMP <=> ADP + DTDP  (cytosol)
   Genes: WP_021758053.1

45. Nucleoside-diphosphate kinase (ATP:dTDP), EC 2.7.4.6
   ATP + DTDP <=> ADP + DTTP  (cytosol)
   Genes: WP_021765697.1

46. Nucleoside triphosphate pyrophosphorylase (dttp), EC 3.6.1.19
   DTTP + H2O => DTMP + H+ + Diphosphate  (cytosol)
   Genes: WP_021763146.1

47. 5'-nucleotidase (dTMP), EC 3.1.3.89
   DTMP + H2O => Phosphate + Thymidine  (cytosol)
   Genes: WP_021763489.1

48. Thymidine kinase (ATP:thymidine), EC 2.7.1.21
   ATP + Thymidine => ADP + DTMP + H+  (cytosol)
   Genes: WP_039924053.1

49. Uridylate kinase (dUMP), EC 2.7.4.9
   ATP + DUMP <=> ADP + DUDP  (cytosol)
   Genes: WP_021758053.1

50. Nucleoside-diphosphate kinase (ATP:dUDP), EC 2.7.4.6
   ATP + DUDP <=> ADP + DUTP  (cytosol)
   Genes: WP_021765697.1

51. Nucleoside triphosphate pyrophosphorylase (dctp), EC 3.6.1.65
   DCTP + H2O => DCMP + H+ + Diphosphate  (cytosol)
   Genes: WP_021762823.1 or WP_021763146.1

52. Nucleoside triphosphate pyrophosphorylase (ctp), EC 3.6.1.8
   CTP + H2O => CMP + H+ + Diphosphate  (cytosol)
   Genes: WP_021762823.1 or WP_021763146.1

53. Deoxyadenosine deaminase, EC 3.5.4.4
   Deoxyadenosine + H+ + H2O => Deoxyinosine + Ammonium  (cytosol)
   Genes: WP_081703957.1 or WP_081704076.1

54. Diguanylate cyclase
   2 GTP => 2 Diphosphate + Cyclic diguanosine monophosphate  (cytosol)
   Genes: WP_021762493.1 or WP_021762494.1 or WP_021762800.1 or WP_021763555.1 or WP_021763855.1 or WP_021764850.1 or WP_021764944.1 or WP_021765704.1 or WP_039922049.1

55. GTP diphosphohydrolase, EC 3.6.1.5
   GTP + 2 H2O => GMP + 2 H+ + 2 Phosphate  (cytosol)
   Genes: WP_021758392.1

56. GTP amine hydrolysis (spontaneous)
   GTP + H+ + H2O => Ammonium + XTP  (cytosol)
   Genes: none (spontaneous)

57. Nucleoside triphosphate pyrophosphorylase (xtp), EC 3.6.1.66
   H2O + XTP => H+ + Diphosphate + Xanthosine 5'-phosphate  (cytosol)
   Genes: WP_021762388.1

58. Guanylate cyclase, EC 4.6.1.2
   GTP => 3',5'-Cyclic GMP + Diphosphate  (cytosol)
   Genes: WP_021761978.1 or WP_081703904.1

59. 3',5'-cyclic-nucleotide phosphodiesterase, EC 3.1.4.35
   3',5'-Cyclic GMP + H2O => GMP + H+  (cytosol)
   Genes: WP_021762800.1 or WP_021762922.1

60. Linear diguanylate phosphodiesterase
   H2O + 5-Phosphoguanylyl(3->5)guanosine => 2 GMP + H+  (cytosol)

61. Nucleoside-diphosphate kinase (ATP:GDP), EC 2.7.4.6
   ATP + GDP <=> ADP + GTP  (cytosol)
   Genes: WP_021765697.1

62. Nucleoside-diphosphate kinase (ATP:UDP), EC 2.7.4.6
   ATP + UDP <=> ADP + UTP  (cytosol)
   Genes: WP_021765697.1

63. Nucleoside triphosphate pyrophosphorylase (utp), EC 3.6.1.8
   H2O + UTP => H+ + Diphosphate + UMP  (cytosol)
   Genes: WP_021763146.1

64. Nicotinate-nucleotide adenylyltransferase, EC 2.7.7.18
   ATP + H+ + Nicotinate D-ribonucleotide <=> Deamino-NAD+ + Diphosphate  (cytosol)
   Genes: WP_021757217.1

65. 5'-nucleotidase (XMP), EC 3.1.3.5
   H2O + Xanthosine 5'-phosphate => Phosphate + Xanthosine  (periplasm)
   Genes: WP_021765041.1

66. 5'-nucleotidase (IMP), EC 3.1.3.5
   H2O + IMP => Inosine + Phosphate  (periplasm)
   Genes: WP_021765041.1

67. 5'-nucleotidase (UMP), EC 3.1.3.5
   H2O + UMP => Phosphate + Uridine  (periplasm)
   Genes: WP_021765041.1

68. 5'-nucleotidase (dCMP), EC 3.1.3.89
   DCMP + H2O => Deoxycytidine + Phosphate  (periplasm)
   Genes: WP_021765041.1

69. 5'-nucleotidase (CMP), EC 3.1.3.91
   CMP + H2O => Cytidine + Phosphate  (cytosol)

70. Cytidine deaminase, EC 3.5.4.5
   Cytidine + H+ + H2O => Ammonium + Uridine  (cytosol)
   Genes: WP_021758352.1

71. ATP:cytidine 5'-phosphotransferase, EC 2.7.1.48
   ATP + Cytidine => ADP + CMP + H+  (cytosol)
   Genes: WP_051336909.1

72. Cytidine kinase (GTP), EC 2.7.1.48
   Cytidine + GTP => CMP + GDP + H+  (cytosol)
   Genes: WP_051336909.1

73. 5'-nucleotidase (CMP), EC 3.1.3.91
   CMP + H2O => Cytidine + Phosphate  (periplasm)
   Genes: WP_021765041.1

74. 5'-nucleotidase (dTMP), EC 3.1.3.89
   DTMP + H2O => Phosphate + Thymidine  (periplasm)
   Genes: WP_021765041.1

75. 5'-nucleotidase (dAMP), EC 3.1.3.89
   DAMP + H2O => Deoxyadenosine + Phosphate  (periplasm)
   Genes: WP_021765041.1

76. 5'-nucleotidase (AMP), EC 3.1.3.5
   AMP + H2O => Adenosine + Phosphate  (periplasm)
   Genes: WP_021765041.1

77. 5'-nucleotidase (dGMP), EC 3.1.3.89
   DGMP + H2O => Deoxyguanosine + Phosphate  (periplasm)
   Genes: WP_021765041.1

78. 5'-nucleotidase (GMP), EC 3.1.3.5
   GMP + H2O => Guanosine + Phosphate  (periplasm)
   Genes: WP_021765041.1

79. Nucleoside-triphosphatase (GTP), EC 3.6.5.6
   GTP + H2O => GDP + H+ + Phosphate  (cytosol)
   Genes: WP_021759693.1

80. Nucleoside triphosphate pyrophosphorylase (gtp), EC 3.6.1.8
   GTP + H2O => GMP + H+ + Diphosphate  (cytosol)
   Genes: WP_021763146.1

81. Nucleoside triphosphate pyrophosphorylase (atp), EC 3.6.1.8
   ATP + H2O => AMP + H+ + Diphosphate  (cytosol)
   Genes: WP_021763146.1

82. Nucleoside triphosphate tripolyhydrolase
   GTP + H2O => Guanosine + Inorganic triphosphate  (cytosol)
   Genes: WP_021765681.1

83. Ribonucleoside-diphosphate reductase (ADP), EC 1.17.4.1
   ADP + Reduced thioredoxin => DADP + H2O + Oxidized thioredoxin  (cytosol)
   Genes: WP_021761078.1 or WP_021763557.1 or (WP_021763909.1 and WP_039921164.1)

84. Deoxyadenylate kinase, EC 2.7.4.3
   ATP + DAMP <=> ADP + DADP  (cytosol)
   Genes: WP_021759555.1 or WP_039922620.1

85. Nucleoside-diphosphate kinase (ATP:dADP), EC 2.7.4.6
   ATP + DADP <=> ADP + DATP  (cytosol)
   Genes: WP_021765697.1

86. Nucleoside triphosphate pyrophosphorylase (datp), EC 3.6.1.19
   DATP + H2O => DAMP + H+ + Diphosphate  (cytosol)
   Genes: WP_021763146.1

87. Ribonucleoside-diphosphate reductase (GDP), EC 1.17.4.1
   GDP + Reduced thioredoxin => DGDP + H2O + Oxidized thioredoxin  (cytosol)
   Genes: WP_021761078.1 or WP_021763557.1 or (WP_021763909.1 and WP_039921164.1) or (WP_021765656.1 and WP_081704156.1)

88. Deoxyguanylate kinase (dGMP:ATP), EC 2.7.4.8
   ATP + DGMP <=> ADP + DGDP  (cytosol)
   Genes: WP_021757905.1

89. Nucleoside-diphosphate kinase (ATP:dGDP), EC 2.7.4.6
   ATP + DGDP <=> ADP + DGTP  (cytosol)
   Genes: WP_021765697.1

90. Nucleoside triphosphate pyrophosphorylase (dgtp), EC 3.6.1.19
   DGTP + H2O => DGMP + H+ + Diphosphate  (cytosol)
   Genes: WP_021763146.1

91. Nucleoside triphosphate tripolyhydrolase, EC 3.1.5.1
   DGTP + H2O => Deoxyguanosine + Inorganic triphosphate  (cytosol)
   Genes: WP_021765681.1

92. Ribonucleoside-diphosphate reductase (UDP), EC 1.17.4.1
   Reduced thioredoxin + UDP => DUDP + H2O + Oxidized thioredoxin  (cytosol)
   Genes: WP_021761078.1 or WP_021763557.1 or (WP_021763909.1 and WP_039921164.1)

93. Xanthosine hydrolase, EC 3.2.2.1
   H2O + Xanthosine => D-Ribose + Xanthine  (cytosol)
   Genes: WP_021758666.1

Subsystem: Nucleotide Salvage Pathway